# Amino sugar and nucleotide sugar metabolism - Suttonella sp. R2A3
KEGG pathway sutr00520
Organism: Suttonella sp. R2A3 (Prokaryotes > Bacteria > other Gammaproteobacteria > Suttonella)
Genes are placed on KEGG's reference pathway by orthology. The organism may not use every step.
Class: Metabolism > Glycan biosynthesis and metabolism

UDP-MurNAc biosynthesis, Fru-6P => UDP-MurNAc (module M00995, complete in this genome)
1. D-Fructose 6-phosphate => D-Glucosamine 6-phosphate. L-Glutamine + D-Fructose 6-phosphate <=> L-Glutamate + D-Glucosamine 6-phosphate (R00768, EC 2.6.1.16). Catalysed by glutamine---fructose-6-phosphate transaminase (isomerizing): L0B52_09230, glmS (L0B52_08200).
2. D-Glucosamine 6-phosphate <=> alpha-D-Glucosamine 1-phosphate. alpha-D-Glucosamine 1-phosphate <=> D-Glucosamine 6-phosphate (R02060, EC 5.4.2.10). Catalysed by phosphoglucosamine mutase: glmM (L0B52_07210).
3. alpha-D-Glucosamine 1-phosphate => N-Acetyl-alpha-D-glucosamine 1-phosphate. Acetyl-CoA + alpha-D-Glucosamine 1-phosphate <=> CoA + N-Acetyl-alpha-D-glucosamine 1-phosphate (R05332, EC 2.3.1.157). Catalysed by bifunctional UDP-N-acetylglucosamine pyrophosphorylase / glucosamine-1-phosphate N-acetyltransferase: glmU (L0B52_06380).
4. N-Acetyl-alpha-D-glucosamine 1-phosphate => UDP-N-acetyl-alpha-D-glucosamine. UTP + N-Acetyl-alpha-D-glucosamine 1-phosphate <=> Diphosphate + UDP-N-acetyl-alpha-D-glucosamine (R00416, EC 2.7.7.23). Catalysed by bifunctional UDP-N-acetylglucosamine pyrophosphorylase / glucosamine-1-phosphate N-acetyltransferase: glmU.
5. UDP-N-acetyl-alpha-D-glucosamine => UDP-N-acetyl-3-(1-carboxyvinyl)-D-glucosamine. Phosphoenolpyruvate + UDP-N-acetyl-alpha-D-glucosamine <=> UDP-N-acetyl-3-(1-carboxyvinyl)-D-glucosamine + Orthophosphate (R00660, EC 2.5.1.7). Catalysed by UDP-N-acetylglucosamine 1-carboxyvinyltransferase: murA (L0B52_09575).
6. UDP-N-acetyl-3-(1-carboxyvinyl)-D-glucosamine => UDP-N-acetylmuramate. UDP-N-acetylmuramate + NAD+ <=> UDP-N-acetyl-3-(1-carboxyvinyl)-D-glucosamine + NADH + H+ (R03191, EC 1.3.1.98). Catalysed by UDP-N-acetylmuramate dehydrogenase: murB (L0B52_01590). Alternatively: UDP-N-acetylmuramate + NADP+ <=> UDP-N-acetyl-3-(1-carboxyvinyl)-D-glucosamine + NADPH + H+ (R03192, EC 1.3.1.98). Catalysed by UDP-N-acetylmuramate dehydrogenase: murB.

UDP-MurNAc biosynthesis, anhMurNAc => UDP-MurNAc (module M00996, complete in this genome)
1. 1,6-Anhydro-N-acetyl-beta-muramate => N-Acetylmuramic acid 6-phosphate. ATP + 1,6-Anhydro-N-acetyl-beta-muramate + H2O <=> ADP + N-Acetylmuramic acid 6-phosphate (R12755, EC 2.7.1.170). Catalysed by anhydro-N-acetylmuramic acid kinase: L0B52_07160.
2. N-Acetylmuramic acid 6-phosphate => N-Acetylmuramate. N-Acetylmuramic acid 6-phosphate + H2O <=> N-Acetylmuramate + Orthophosphate (R11785, EC 3.1.3.105). Catalysed by N-acetyl-D-muramate 6-phosphate phosphatase: L0B52_00225.
3. N-Acetylmuramate => N-Acetylmuramic acid alpha-1-phosphate. N-Acetylmuramate + ATP <=> N-Acetylmuramic acid alpha-1-phosphate + ADP (R11024, EC 2.7.1.221). Catalysed by N-acetylmuramate 1-kinase: L0B52_05920.
4. N-Acetylmuramic acid alpha-1-phosphate => UDP-N-acetylmuramate. N-Acetylmuramic acid alpha-1-phosphate + UTP <=> UDP-N-acetylmuramate + Diphosphate (R11025, EC 2.7.7.99). Catalysed by N-acetyl-alpha-D-muramate 1-phosphate uridylyltransferase: L0B52_05925.

UDP-Glc biosynthesis, Glc => UDP-Glc (module M00549, complete in this genome)
1. alpha-D-Glucose => alpha-D-Glucose 6-phosphate. ATP + alpha-D-Glucose <=> ADP + alpha-D-Glucose 6-phosphate (R01786, EC 2.7.1.2). Catalysed by glucokinase: glk (L0B52_09490).
2. alpha-D-Glucose 6-phosphate <=> D-Glucose 1-phosphate. D-Glucose 1-phosphate <=> alpha-D-Glucose 6-phosphate (R00959, EC 5.4.2.2). Catalysed by phosphoglucomutase: L0B52_09430.
3. D-Glucose 1-phosphate <=> UDP-glucose. UTP + D-Glucose 1-phosphate <=> Diphosphate + UDP-glucose (R00289, EC 2.7.7.9). Catalysed by UTP--glucose-1-phosphate uridylyltransferase: galU (L0B52_08195).

Further reactions
- UDP-glucose => UDP-glucuronate. UDP-glucose + H2O + 2 NAD+ <=> UDP-glucuronate + 2 NADH + 2 H+ (R00286, EC 1.1.1.22). Catalysed by UDPglucose 6-dehydrogenase: L0B52_01390.
- D-Mannose 6-phosphate <=> D-Mannose 1-phosphate (R01818, EC 5.4.2.8). Catalysed by phosphomannomutase: L0B52_04615.
- UDP-glucose <=> UDP-alpha-D-galactose (R00291, EC 5.1.3.2). Catalysed by UDP-glucose 4-epimerase: galE (L0B52_03930).
- UDP-N-acetyl-alpha-D-glucosamine <=> UDP-N-acetyl-D-mannosamine (R00420, EC 5.1.3.14). Catalysed by UDP-N-acetylglucosamine 2-epimerase (non-hydrolysing): wecB (L0B52_03950).
- N-Acetyl-D-mannosamine 6-phosphate <=> N-Acetyl-D-glucosamine 6-phosphate. N-Acetyl-D-glucosamine 6-phosphate <=> N-Acetyl-D-mannosamine 6-phosphate (R02087, EC 5.1.3.9). Catalysed by N-acylglucosamine-6-phosphate 2-epimerase: L0B52_09235.
- N-Acetyl-D-glucosamine 6-phosphate => D-Glucosamine 6-phosphate. N-Acetyl-D-glucosamine 6-phosphate + H2O <=> D-Glucosamine 6-phosphate + Acetate (R02059, EC 3.5.1.25). Catalysed by N-acetylglucosamine-6-phosphate deacetylase: nagA (L0B52_06850).
- N-Acetyl-D-glucosamine => N-Acetyl-alpha-D-glucosamine 1-phosphate. N-Acetyl-D-glucosamine + ATP <=> N-Acetyl-alpha-D-glucosamine 1-phosphate + ADP (R08968, EC 2.7.1.162, 2.7.1.-). Catalysed by N-acetylmuramate 1-kinase: L0B52_05920.
- Chitobiose => N-Acetyl-D-glucosamine. Chitobiose + H2O <=> 2 N-Acetyl-D-glucosamine (R00022, EC 3.2.1.52). Catalysed by beta-N-acetylhexosaminidase: nagZ (L0B52_02135).
- alpha-D-Glucose 6-phosphate <=> beta-D-Fructose 6-phosphate (R02740, EC 5.3.1.9). Catalysed by glucose-6-phosphate isomerase: pgi (L0B52_09425).
- alpha-D-Glucose 6-phosphate <=> D-Fructose 6-phosphate (R13199, EC 5.3.1.9). Catalysed by glucose-6-phosphate isomerase: pgi.
- D-Glucose 1-phosphate <=> ADP-glucose. ATP + D-Glucose 1-phosphate <=> Diphosphate + ADP-glucose (R00948, EC 2.7.7.27). Catalysed by glucose-1-phosphate adenylyltransferase: glgC (L0B52_02465).

Other genes on the map
- L0B52_09240: N-acetylneuraminate lyase [K01639; EC 4.1.3.3]
- L0B52_04100: nucleotide sugar dehydrogenase [K13015; EC 1.1.1.136]
- L0B52_04095: Gfo/Idh/MocA family oxidoreductase [K13016; EC 1.1.1.335]
- L0B52_04085: DegT/DnrJ/EryC1/StrS family aminotransferase [K13017; EC 2.6.1.98]
- L0B52_04090: N-acetyltransferase [K13018; EC 2.3.1.201]
- wecB (L0B52_03945): UDP-N-acetylglucosamine 2-epimerase (non-hydrolyzing) [K13019; EC 5.1.3.23]
- neuC (L0B52_04050): UDP-N-acetylglucosamine 2-epimerase [K18429; EC 3.2.1.184]
- neuB (L0B52_04055): N-acetylneuraminate synthase [K18430; EC 2.5.1.101]

Modules complete in this genome
- UDP-Glc biosynthesis, Glc => UDP-Glc (M00549)
- UDP-GlcNAc biosynthesis, prokaryotes, Fru-6P => UDP-GlcNAc (M00909)
- UDP-MurNAc biosynthesis, Fru-6P => UDP-MurNAc (M00995)
- UDP-MurNAc biosynthesis, anhMurNAc => UDP-MurNAc (M00996)
